1,2-propanediol degradation in Enterococcus rotai

Class: Polyol metabolism. Proteins placed by automatic annotation (unreviewed entries).

Member: phosphate propanoyltransferase (EC 2.3.1.222). Genes: ATZ35_14925 (A0A0U2XCV8)
  propanoyl-CoA + phosphate = propanoyl phosphate + CoA [RHEA:28046]
